Dimethylallyl diphosphate biosynthesis in Gallibacterium salpingitidis

Class: Isoprenoid biosynthesis. Proteins placed by automatic annotation (unreviewed entries).

Sub-pathway: dimethylallyl diphosphate from (2E)-4-hydroxy-3-methylbutenyl diphosphate
Step 1 of 1: 4-hydroxy-3-methylbut-2-enyl diphosphate reductase (EC 1.17.7.4). Genes: ispH (QS62_06875, A0A1A7NYS3)
  isopentenyl diphosphate + 2 oxidized [2Fe-2S]-[ferredoxin] + H2O = (2E)-4-hydroxy-3-methylbut-2-enyl diphosphate + 2 reduced [2Fe-2S]-[ferredoxin] + 2 H(+) [RHEA:24488]
  dimethylallyl diphosphate + 2 oxidized [2Fe-2S]-[ferredoxin] + H2O = (2E)-4-hydroxy-3-methylbut-2-enyl diphosphate + 2 reduced [2Fe-2S]-[ferredoxin] + 2 H(+) [RHEA:24825]
